[NiFe] hydrogenase maturation in Streptomyces formicae

Class: Protein modification. Proteins placed by automatic annotation (unreviewed entries).

Member. Genes: KY5_7215 (A0A291QLA0)
  C-terminal L-cysteinyl-[HypE protein] + carbamoyl phosphate + ATP + H2O = C-terminal S-carboxamide-L-cysteinyl-[HypE protein] + AMP + phosphate + diphosphate + H(+) [RHEA:55636]
